A KEGG organism pathway
Organism: Leptotrichia hofstadii (Prokaryotes > Bacteria > Fusobacteriota > Leptotrichia)
Genes are placed on KEGG's reference pathway by orthology. The organism may not use every step.
Only part of this genome's gene assignments is listed here.

[Reaction sequence 1 (genes listed for only part of it)]
(1) L-Glutamine => Carbamoyl phosphate. 2 ATP + L-Glutamine + HCO3- + H2O <=> 2 ADP + Orthophosphate + L-Glutamate + Carbamoyl phosphate (R00575, EC 6.3.5.5). Catalysed by carbamoyl-phosphate synthase large subunit: carB (JCM16775_1717); carbamoyl-phosphate synthase small subunit: JCM16775_1718.
(2) Carbamoyl phosphate => N-Carbamoyl-L-aspartate. Carbamoyl phosphate + L-Aspartate <=> Orthophosphate + N-Carbamoyl-L-aspartate (R01397, EC 2.1.3.2). Catalysed by aspartate carbamoyltransferase catalytic subunit: JCM16775_1543; aspartate carbamoyltransferase regulatory subunit: JCM16775_1542.
(3) N-Carbamoyl-L-aspartate <=> (S)-Dihydroorotate. (S)-Dihydroorotate + H2O <=> N-Carbamoyl-L-aspartate (R01993, EC 3.5.2.3). Catalysed by dihydroorotase: JCM16775_1538.
(4) (S)-Dihydroorotate <=> Orotate. (S)-Dihydroorotate + Fumarate <=> Orotate + Succinate (R01867, EC 1.3.98.1). Catalysed by dihydroorotate dehydrogenase (fumarate): JCM16775_2172.
(5) Orotate + 5-Phospho-alpha-D-ribose 1-diphosphate <=> Orotidine 5'-phosphate. Reaction R01870.
(6) Orotidine 5'-phosphate => UMP. Orotidine 5'-phosphate <=> UMP + CO2 (R00965, EC 4.1.1.23). Catalysed by orotidine-5'-phosphate decarboxylase: JCM16775_1540.

[Reaction sequence 2 (genes listed for only part of it)]
(1) UMP <=> UDP. ATP + UMP <=> ADP + UDP (R00158, EC 2.7.4.22). Catalysed by uridylate kinase: JCM16775_0866.
(2) UDP <=> UTP. Reaction R00156.
(3) UTP => CTP. ATP + UTP + Ammonia <=> ADP + Orthophosphate + CTP (R00571, EC 6.3.4.2). Catalysed by CTP synthase: pyrG (JCM16775_2254). Alternatively: ATP + UTP + L-Glutamine + H2O <=> ADP + Orthophosphate + CTP + L-Glutamate (R00573, EC 6.3.4.2). Catalysed by CTP synthase: pyrG.
(4) CTP <=> CDP. Reaction R00570.

[Reaction sequence 3 (genes listed for only part of it)]
(1) UDP => dUDP. dUDP + Thioredoxin disulfide + H2O <=> Thioredoxin + UDP (R02018, EC 1.17.4.1). Catalysed by ribonucleoside-diphosphate reductase alpha chain: JCM16775_1410; ribonucleoside-diphosphate reductase beta chain: JCM16775_1405.
(2) dUDP <=> dUTP. Reaction R02331.
(3) dUTP => dUMP. Reaction R02100.
(4) dUMP => dTMP. dUMP + 5,10-Methylenetetrahydrofolate <=> Dihydrofolate + dTMP (R02101, EC 2.1.1.45). Catalysed by thymidylate synthase: JCM16775_1851.
(5) dTMP => dTDP. ATP + dTMP <=> ADP + dTDP (R02094, EC 2.7.4.9). Catalysed by dTMP kinase: JCM16775_1049.
(6) dTDP <=> dTTP. Reaction R02093.

[Further reactions]
3-Oxopropanoate => 3-Hydroxypropanoate. 3-Hydroxypropanoate + NADP+ <=> 3-Oxopropanoate + NADPH + H+ (R09289, EC 1.1.1.-). Catalysed by 3-hydroxy acid dehydrogenase / malonic semialdehyde reductase: JCM16775_1485.
Uracil => UMP. UMP + Diphosphate <=> Uracil + 5-Phospho-alpha-D-ribose 1-diphosphate (R00966, EC 2.4.2.9). Catalysed by uracil phosphoribosyltransferase: JCM16775_0220.
UMP => Uridine. UMP + H2O <=> Uridine + Orthophosphate (R00963, EC 3.1.3.5). Catalysed by 5'-nucleotidase / UDP-sugar diphosphatase: JCM16775_0284, JCM16775_0300.
Uridine => UMP. ATP + Uridine <=> ADP + UMP (R00964, EC 2.7.1.48). Catalysed by uridine kinase: JCM16775_1491.
Uridine => UMP. UTP + Uridine <=> UDP + UMP (R00967). Catalysed by uridine kinase: JCM16775_1491.
Uridine => UMP. GTP + Uridine <=> GDP + UMP (R00968, EC 2.7.1.48). Catalysed by uridine kinase: JCM16775_1491.
Uridine => UMP. ITP + Uridine <=> IDP + UMP (R00970). Catalysed by uridine kinase: JCM16775_1491.
Uridine <=> Uracil. Uridine + Orthophosphate <=> Uracil + alpha-D-Ribose 1-phosphate (R01876, EC 2.4.2.2). Catalysed by pyrimidine-nucleoside phosphorylase: JCM16775_1575.
Uridine => UMP. dGTP + Uridine <=> dGDP + UMP (R01880). Catalysed by uridine kinase: JCM16775_1491.
Uridine => UMP. dTTP + Uridine <=> dTDP + UMP (R02097). Catalysed by uridine kinase: JCM16775_1491.
Uridine => UMP. dCTP + Uridine <=> dCDP + UMP (R02327). Catalysed by uridine kinase: JCM16775_1491.
Uridine => UMP. dUTP + Uridine <=> dUDP + UMP (R02332). Catalysed by uridine kinase: JCM16775_1491.
dUMP => dUDP. ATP + dUMP <=> ADP + dUDP (R02098, EC 2.7.4.9). Catalysed by dTMP kinase: JCM16775_1049.
dUMP => Deoxyuridine. dUMP + H2O <=> Deoxyuridine + Orthophosphate (R02102, EC 3.1.3.5). Catalysed by 5'-nucleotidase / UDP-sugar diphosphatase: JCM16775_0284, JCM16775_0300.
Deoxyuridine => dUMP. ATP + Deoxyuridine <=> ADP + dUMP (R02099, EC 2.7.1.21). Catalysed by thymidine kinase: JCM16775_1092.
Deoxyuridine <=> Uracil. Deoxyuridine + Orthophosphate <=> Uracil + 2-Deoxy-D-ribose 1-phosphate (R02484, EC 2.4.2.2). Catalysed by pyrimidine-nucleoside phosphorylase: JCM16775_1575.
dTMP => Thymidine. dTMP + H2O <=> Thymidine + Orthophosphate (R01569, EC 3.1.3.5). Catalysed by 5'-nucleotidase / UDP-sugar diphosphatase: JCM16775_0284, JCM16775_0300.
Thymidine => dTMP. ATP + Thymidine <=> ADP + dTMP (R01567, EC 2.7.1.21). Catalysed by thymidine kinase: JCM16775_1092.
Thymidine <=> Thymine + 2-Deoxy-D-ribose 1-phosphate. Thymidine + Orthophosphate <=> Thymine + 2-Deoxy-D-ribose 1-phosphate (R01570, EC 2.4.2.2). Catalysed by pyrimidine-nucleoside phosphorylase: JCM16775_1575.
UTP => dUTP. UTP + Formate <=> dUTP + CO2 + H2O (R11635, EC 1.1.98.6). Catalysed by ribonucleoside-triphosphate reductase (formate): JCM16775_2150.
Cytosine <=> Cytidine. Cytidine + Orthophosphate <=> Cytosine + alpha-D-Ribose 1-phosphate (R02296, EC 2.4.2.2). Catalysed by pyrimidine-nucleoside phosphorylase: JCM16775_1575.
Cytidine => CMP. ATP + Cytidine <=> ADP + CMP (R00513, EC 2.7.1.48). Catalysed by uridine kinase: JCM16775_1491.
CMP => Cytidine. CMP + H2O <=> Cytidine + Orthophosphate (R00511, EC 3.1.3.5). Catalysed by 5'-nucleotidase / UDP-sugar diphosphatase: JCM16775_0284, JCM16775_0300.
Cytidine => CMP. UTP + Cytidine <=> UDP + CMP (R00516). Catalysed by uridine kinase: JCM16775_1491.
CMP <=> CDP. ATP + CMP <=> ADP + CDP (R00512, EC 2.7.4.25). Catalysed by CMP/dCMP kinase: JCM16775_1837.
CDP => dCDP. dCDP + Thioredoxin disulfide + H2O <=> Thioredoxin + CDP (R02024, EC 1.17.4.1). Catalysed by ribonucleoside-diphosphate reductase alpha chain: JCM16775_1410; ribonucleoside-diphosphate reductase beta chain: JCM16775_1405.
dCMP => dUMP. dCMP + H2O <=> dUMP + Ammonia (R01663, EC 3.5.4.12). Catalysed by dCMP deaminase: JCM16775_0970.
dCMP => Deoxycytidine. dCMP + H2O <=> Deoxycytidine + Orthophosphate (R01664, EC 3.1.3.5). Catalysed by 5'-nucleotidase / UDP-sugar diphosphatase: JCM16775_0284, JCM16775_0300.
dCMP <=> dCDP. ATP + dCMP <=> ADP + dCDP (R01665, EC 2.7.4.25). Catalysed by CMP/dCMP kinase: JCM16775_1837.
Deoxycytidine => Deoxyuridine. Deoxycytidine + H2O <=> Deoxyuridine + Ammonia (R02485, EC 3.5.4.5). Catalysed by cytidine deaminase: JCM16775_1436.
Cytidine => CMP. GTP + Cytidine <=> GDP + CMP (R00517, EC 2.7.1.48). Catalysed by uridine kinase: JCM16775_1491.
Cytidine => CMP. dATP + Cytidine <=> dADP + CMP (R01548). Catalysed by uridine kinase: JCM16775_1491.
Cytidine => Uridine. Cytidine + H2O <=> Uridine + Ammonia (R01878, EC 3.5.4.5). Catalysed by cytidine deaminase: JCM16775_1436.
Cytidine => CMP. dGTP + Cytidine <=> dGDP + CMP (R02091). Catalysed by uridine kinase: JCM16775_1491.
Cytidine => CMP. dCTP + Cytidine <=> dCDP + CMP (R02371). Catalysed by uridine kinase: JCM16775_1491.
Cytidine => CMP. dUTP + Cytidine <=> dUDP + CMP (R02372). Catalysed by uridine kinase: JCM16775_1491.
CTP => dCTP. CTP + Formate <=> dCTP + CO2 + H2O (R11636, EC 1.1.98.6). Catalysed by ribonucleoside-triphosphate reductase (formate): JCM16775_2150.
2',3'-Cyclic UMP => 3'-UMP. 2',3'-Cyclic UMP + H2O <=> 3'-UMP (R03538, EC 3.1.4.16). Catalysed by 2',3'-cyclic-nucleotide 2'-phosphodiesterase / 3'-nucleotidase: JCM16775_0286; 2',3'-cyclic-nucleotide 2'-phosphodiesterase: JCM16775_1839.
3'-UMP => Uridine. 3'-UMP + H2O <=> Uridine + Orthophosphate (R01877, EC 3.1.3.6). Catalysed by 2',3'-cyclic-nucleotide 2'-phosphodiesterase / 3'-nucleotidase: JCM16775_0286.
2',3'-Cyclic CMP => 3'-CMP. 2',3'-Cyclic CMP + H2O <=> 3'-CMP (R03929, EC 3.1.4.16). Catalysed by 2',3'-cyclic-nucleotide 2'-phosphodiesterase / 3'-nucleotidase: JCM16775_0286; 2',3'-cyclic-nucleotide 2'-phosphodiesterase: JCM16775_1839.
3'-CMP => Cytidine. 3'-CMP + H2O <=> Cytidine + Orthophosphate (R02370, EC 3.1.3.6). Catalysed by 2',3'-cyclic-nucleotide 2'-phosphodiesterase / 3'-nucleotidase: JCM16775_0286.

Name of this pathway: Pyrimidine metabolism - Leptotrichia hofstadii
KEGG pathway lhf00240
Class: Metabolism > Nucleotide metabolism
